Tetrahydrofolate biosynthesis in Actinomadura coerulea

Class: Cofactor biosynthesis. Proteins placed by automatic annotation (unreviewed entries).

Sub-pathway: 2-amino-4-hydroxy-6-hydroxymethyl-7,8-dihydropteridine diphosphate from 7,8-dihydroneopterin triphosphate
Step 3 of 4: dihydroneopterin aldolase (EC 4.1.2.25). Genes: BKA00_005020 (A0A7X0G2J8)
  7,8-dihydroneopterin = 6-hydroxymethyl-7,8-dihydropterin + glycolaldehyde [RHEA:10540]
Step 4 of 4: 2-amino-4-hydroxy-6-hydroxymethyldihydropteridine diphosphokinase (EC 2.7.6.3). Genes: BKA00_005019 (A0A7X0G2B4)
  6-hydroxymethyl-7,8-dihydropterin + ATP = (7,8-dihydropterin-6-yl)methyl diphosphate + AMP + H(+) [RHEA:11412]

Sub-pathway: 7,8-dihydrofolate from 2-amino-4-hydroxy-6-hydroxymethyl-7,8-dihydropteridine diphosphate and 4-aminobenzoate
Step 1 of 2: dihydropteroate synthase (EC 2.5.1.15). Genes: BKA00_005022 (A0A7X0G2D1)
  (7,8-dihydropterin-6-yl)methyl diphosphate + 4-aminobenzoate = 7,8-dihydropteroate + diphosphate [RHEA:19949]
